Menaquinone biosynthesis in Chryseobacterium fistulae

Class: Quinol/quinone metabolism. Proteins placed by automatic annotation (unreviewed entries).

Sub-pathway: menaquinol from 1,4-dihydroxy-2-naphthoate
Step 1 of 2: 1,4-dihydroxy-2-naphthoate polyprenyltransferase (EC 2.5.1.74). Genes: menA (CHRY9393_03243, A0A6N4XXL1)
  an all-trans-polyprenyl diphosphate + 1,4-dihydroxy-2-naphthoate + H(+) = a 2-demethylmenaquinol + CO2 + diphosphate [RHEA:26478]
Step 2 of 2: demethylmenaquinone methyltransferase (EC 2.1.1.163). Genes: ubiE_2 (CHRY9393_01668, A0A6N4XUK1)
  a 2-demethylmenaquinol + S-adenosyl-L-methionine = a menaquinol + S-adenosyl-L-homocysteine + H(+) [RHEA:42640]

Not placed at a step:
Member: 2-succinyl-5-enolpyruvyl-6-hydroxy-3-cyclohexene-1-carboxylic-acid synthase (EC 2.2.1.9). Genes: menD (CHRY9393_02020, A0A6N4XUA9)
  isochorismate + 2-oxoglutarate + H(+) = 5-enolpyruvoyl-6-hydroxy-2-succinyl-cyclohex-3-ene-1-carboxylate + CO2 [RHEA:25593]
Member: 1,4-dihydroxy-2-naphthoyl-CoA synthase (EC 4.1.3.36). Genes: menB (CHRY9393_03242, A0A6N4XWA8)
  2-succinylbenzoyl-CoA + H(+) = 1,4-dihydroxy-2-naphthoyl-CoA + H2O [RHEA:26562]
